Organism: Miscanthus sinensis
Source: MapMan bin assignment (PLAZA 5.0)

Genes assigned to this bin (17):
Misin07G477100, Misin10G098700, Misin11G153600, Misin14G088200, Misin12G244900, MisinT563500, Misin11G231100, Misin09G113400, Misin10G099300, Misin10G181500, Misin05G135800, Misin12G163600, Misin09G210900, Misin10G098800, Misin17G005500, Misin06G122300, Misin08G306300

MapMan bin: Cell wall organisation > pectin > rhamnogalacturonan I > modification and degradation > alpha-L-arabinofuranosidase activities > bifunctional alpha-L-arabinofuranosidase and beta-D-xylosidase (BXL)
Identifier: 21.3.2.2.4.2
Parent bin: Cell wall organisation > pectin > rhamnogalacturonan I > modification and degradation > alpha-L-arabinofuranosidase activities
